Organism: Sphingomonas rubra. Proteins placed by automatic annotation (unreviewed entries).

Member: gamma-glutamyltransferase (EC 2.3.2.2); glutathione gamma-glutamate hydrolase (EC 3.4.19.13). Genes: SAMN04488241_10638 (A0A1I5SPJ9)
  an N-terminal (5-L-glutamyl)-[peptide] + an alpha-amino acid = 5-L-glutamyl amino acid + an N-terminal L-alpha-aminoacyl-[peptide] [RHEA:23904]
  glutathione + H2O = L-cysteinylglycine + L-glutamate [RHEA:28807]
  an S-substituted glutathione + H2O = an S-substituted L-cysteinylglycine + L-glutamate [RHEA:59468]

Pathway: glutathione metabolism (sulfur metabolism) in Sphingomonas rubra.
